# Methane metabolism - Lysinibacillus xylanilyticus
KEGG pathway lxn00680
Organism: Lysinibacillus xylanilyticus (Prokaryotes > Bacteria > Bacilli > Lysinibacillus)
Derived from the reference map by orthology, which does not show that the pathway is active here.
Only part of this genome's gene assignments is listed here.
Class: Metabolism > Energy metabolism

Methane is metabolized principally by methanotrophs and methanogens in the global carbon cycle. Methanotrophs consume methane as the only source of carbon, while methanogens produce methane as a metabolic byproduct. Methylotrophs, which are microorganisms that can obtain energy for growth by oxidizing one-carbon compounds, such as methanol and methane, are situated between methanotrophs and methanogens. Methanogens can obtain energy for growth by converting a limited number of substrates to methane under anaerobic conditions. Three types of methanogenic pathways are known: CO2 to methane, methanol to methane, and acetate to methane. Methanogens use 2-mercaptoethanesulfonate (CoM; coenzyme M) as the terminal methyl carrier in methanogenesis and have four enzymes for CoM biosynthesis. Coenzyme B-Coenzyme M heterodisulfide reductase (Hdr), requiring for the final reaction steps of methanogenic pathway, is divided into two types: cytoplasmic HdrABC in most methanogens and membrane-bound HdrED in Methanosarcina species. In methanotrophs and methyltrophs methane is oxidized to form formaldehyde, which is at the diverging point for further oxidation to CO2 for energy source and assimilation for biosynthesis. There are three pathways that convert formaldehyde to C2 or C3 compounds: serine pathway, ribulose monophosphate pathway, and xylulose monophosphate pathway. The first two pathways are found in prokaryotes and the third is found in yeast. As a special case of methylotrophs, various amines can be used as carbon sources in trimethylamine metabolism.

Reactions:
2-Phospho-D-glycerate <=> Phosphoenolpyruvate. 2-Phospho-D-glycerate <=> Phosphoenolpyruvate + H2O (R00658, EC 4.2.1.11). Catalysed by enolase 1/2/3: eno (ACQCPS_21915).
Acetate <=> Acetyl-CoA. ATP + Acetate + CoA <=> AMP + Diphosphate + Acetyl-CoA (R00235, EC 6.2.1.1). Catalysed by acetyl-CoA synthetase: mbcS (ACQCPS_19820), acsA (ACQCPS_20075), mbcS (ACQCPS_25165).
Formaldehyde => Formate. Formaldehyde + NAD+ + H2O <=> Formate + NADH + H+ (R00604, EC 1.2.1.46). Catalysed by glutathione-independent formaldehyde dehydrogenase: fdhA (ACQCPS_10270).
